Pathway: Cardiac muscle contraction - Larus michahellis (yellow-legged gull)
KEGG pathway lmic04260
Organism: Larus michahellis (yellow-legged gull) (Eukaryotes > Animals > Birds > other Neoaves)
Genes are placed on KEGG's reference pathway by orthology. The organism may not use every step.
Only part of this genome's gene assignments is listed here.
Class: Organismal Systems > Circulatory system

Contraction of the heart is a complex process initiated by the electrical excitation of cardiac myocytes (excitation-contraction coupling, ECC). In cardiac myocytes, Ca2+ influx induced by activation of voltage-dependent L-type Ca channels (DHP receptors) upon membrane depolarization triggers the release of Ca2+ via Ca2+ release channels (ryanodine receptors) of sarcoplasmic reticulum (SR) through a Ca2+ -induced Ca release (CICR) mechanism. Ca2+ ions released via the CICR mechanism diffuse through the cytosolic space to contractile proteins to bind to troponinC resulting in the release of inhibition induced by troponinI. The Ca2+ binding to troponinC thereby triggers the sliding of thin and thick filaments, that is, the activation of a crossbridge and subsequent cardiac force development and/or cell shortening. Recovery occurs as Ca2+ is pumped out of the cell by the Na+/Ca2+ exchanger (NCX) or is returned to the sarcoplasmic reticulum (SR) by sarco(endo)plasmic Ca2+ -ATPase (SERCA) pumps on the non-junctional region of the SR.

Interactions and regulation (reference wiring, genes placed by orthology)
* Key: -> activation, -| inhibition, => induced expression, =| repressed expression, --- binding, -+- dissociation, ..> indirect effect, -/- lost interaction, ... state change.
* the complex of TRDN + ASPH + RYR2 --- CASQ2
* TNNT2 --- TPM1 group (TPM1, TPM2, TPM3, TPM4)
* TPM1 group --- ACTC1/141742890 [ACTC1]
* ACTC1/141742890 [ACTC1] --- MYL2/MYL3/141735293 [MYH6_7]
* ACTC1/141742890 [ACTC1] -+- MYL2/MYL3/141735293 [MYH6_7]

Genes
* UQCRFS1 (141741889): ubiquinol-cytochrome c reductase iron-sulfur subunit [K00411; EC 7.1.1.8]
* UQCRC1 (141749178): ubiquinol-cytochrome c reductase core subunit 1 [K00414]
* UQCRC2 (141747863): ubiquinol-cytochrome c reductase core subunit 2 [K00415]
* UQCRH (141747072): ubiquinol-cytochrome c reductase subunit 6 [K00416]
* UQCRQ (141749942): ubiquinol-cytochrome c reductase subunit 8 [K00418]
* UQCR10 (141750989): ubiquinol-cytochrome c reductase subunit 9 [K00419]
* UQCR11 (141734127): ubiquinol-cytochrome c reductase subunit 10 [K00420]
* ASPH (141739572): aspartate beta-hydroxylase [K00476; EC 1.14.11.16]
* FXYD2 (141732257): sodium/potassium-transporting ATPase subunit gamma (FXYD domain-containing ion transport regulator 2) [K01538]
* 141736747: sodium/potassium-transporting ATPase subunit alpha [K01539; EC 7.2.2.13]
* ATP1A1 (141746128): sodium/potassium-transporting ATPase subunit alpha [K01539; EC 7.2.2.13]
* 141737221: sodium/potassium-transporting ATPase subunit beta [K01540]
* ATP1B3 (141745278): sodium/potassium-transporting ATPase subunit beta [K01540]
* ATP1B1 (141746502): sodium/potassium-transporting ATPase subunit beta [K01540]
* ATP1B4 (141748995): sodium/potassium-transporting ATPase subunit beta [K01540]
* COX4I1 (141741752): cytochrome c oxidase subunit 4 [K02263]
* COX5B (141733348): cytochrome c oxidase subunit 5b [K02265]
* COX6A1 (141750974): cytochrome c oxidase subunit 6a [K02266]
* COX6B1 (141735025): cytochrome c oxidase subunit 6b [K02267]
* COX6C (141739724): cytochrome c oxidase subunit 6c [K02268]
* COX7A2L (141740615): cytochrome c oxidase subunit 7a [K02270]
* COX7A2 (141741218): cytochrome c oxidase subunit 7a [K02270]
* COX7B (141748407): cytochrome c oxidase subunit 7b [K02271]
* COX7C (141735965): cytochrome c oxidase subunit 7c [K02272]
* CACNA1C (141742330): voltage-dependent calcium channel L type alpha-1C [K04850]
* CACNA1D (141749593): voltage-dependent calcium channel L type alpha-1D [K04851]
* 141737112: voltage-dependent calcium channel L type alpha-1F [K04853]
* CACNA1S (141733804): voltage-dependent calcium channel L type alpha-1S [K04857]
* CACNA2D1 (141732010): voltage-dependent calcium channel alpha-2/delta-1 [K04858]
* CACNA2D2 (141749566): voltage-dependent calcium channel alpha-2/delta-2 [K04859]
* CACNA2D3 (141749605): voltage-dependent calcium channel alpha-2/delta-3 [K04860]
* CACNA2D4 (141742314): voltage-dependent calcium channel alpha-2/delta-4 [K04861]
* CACNG1 (141751417): voltage-dependent calcium channel gamma-1 [K04866]
* CACNG3 (141747801): voltage-dependent calcium channel gamma-3 [K04868]
* CACNG4 (141751129): voltage-dependent calcium channel gamma-4 [K04869]
* CACNG5 (141751304): voltage-dependent calcium channel gamma-5 [K04870]
* CACNG7 (141737255): voltage-dependent calcium channel gamma-7 [K04872]
* RYR2 (141740776): ryanodine receptor 2 [K04962]
* SLC9A1 (141733061): solute carrier family 9 (sodium/hydrogen exchanger), member 1 [K05742]
* SLC8A2 (141736811): solute carrier family 8 (sodium/calcium exchanger) [K05849]
* SLC8A1 (141740431): solute carrier family 8 (sodium/calcium exchanger) [K05849]
* SLC8A3 (141742464): solute carrier family 8 (sodium/calcium exchanger) [K05849]
* ATP2A1 (141737277): P-type Ca2+ transporter type 2A [K05853; EC 7.2.2.10]
* ATP2A3 (141746023): P-type Ca2+ transporter type 2A [K05853; EC 7.2.2.10]
* ATP2A2 (141750559): P-type Ca2+ transporter type 2A [K05853; EC 7.2.2.10]
* TPM3 (141734467): tropomyosin 3 [K09290]
* MYL2 (141750744): myosin regulatory light chain 2 [K10351]
* TPM1 (141748763): tropomyosin 1 [K10373]
* TPM2 (141735792): tropomyosin 2 [K10374]
* TPM4 (141734181): tropomyosin 4 [K10375]
* SLC9A6 (141748299): solute carrier family 9 (sodium/hydrogen exchanger), member 6/7 [K12041]
* SLC9A7 (141751344): solute carrier family 9 (sodium/hydrogen exchanger), member 6/7 [K12041]
* TNNT2 (141733791): troponin T, cardiac muscle [K12045]
* ACTC1 (141742530): actin, alpha cardiac muscle [K12314]
* 141742890: actin, alpha cardiac muscle [K12314]
* MYL3 (141738550): myosin light chain 3 [K12749]
* 141735293: myosin heavy chain 6/7 [K17751]
* CASQ2 (141746143): calsequestrin 2 [K23445]
* TRDN (141741024): triadin [K23449]
